Organism: Mangrovihabitans endophyticus. Proteins placed by automatic annotation (unreviewed entries).

Sub-pathway: FAD from FMN
Step 1 of 1: FAD synthase (EC 2.7.7.2); riboflavin kinase (EC 2.7.1.26). Genes: GCM10012284_25330 (A0A8J3BZT4)
  FMN + ATP + H(+) = FAD + diphosphate [RHEA:17237]
  riboflavin + ATP = FMN + ADP + H(+) [RHEA:14357]

Pathway: FAD biosynthesis (cofactor biosynthesis) in Mangrovihabitans endophyticus.
